Organism: Pseudonaja textilis. Proteins placed by automatic annotation (unreviewed entries).

Member: aldose 1-epimerase (EC 5.1.3.3). Genes: GALM (A0A670Y0M6)
  alpha-D-glucose = beta-D-glucose [RHEA:10264]
  alpha-D-galactose = beta-D-galactose [RHEA:28675]
Member: hexokinase (EC 2.7.1.1); glucokinase (EC 2.7.1.2). Genes: HK3 (A0A670Z7Z6), HKDC1 (A0A670ZQK1), HK1 (A0A670ZQQ0)
  D-glucose + ATP = D-glucose 6-phosphate + ADP + H(+) [RHEA:17825]
  a D-hexose + ATP = a D-hexose 6-phosphate + ADP + H(+) [RHEA:22740]
Member: hexokinase (EC 2.7.1.1); glucokinase (EC 2.7.1.2). Genes: HK2 (A0A670ZME9), HKDC1 (A0A670ZQD4)
  D-glucose + ATP = D-glucose 6-phosphate + ADP + H(+) [RHEA:17825]
  a D-hexose + ATP = a D-hexose 6-phosphate + ADP + H(+) [RHEA:22740]
  D-fructose + ATP = D-fructose 6-phosphate + ADP + H(+) [RHEA:16125]
Member: hexokinase (EC 2.7.1.1); glucokinase (EC 2.7.1.2). Genes: GCK (A0A670Z0P3)
  D-glucose + ATP = D-glucose 6-phosphate + ADP + H(+) [RHEA:17825]
  a D-hexose + ATP = a D-hexose 6-phosphate + ADP + H(+) [RHEA:22740]
  D-fructose + ATP = D-fructose 6-phosphate + ADP + H(+) [RHEA:16125]
  D-mannose + ATP = D-mannose 6-phosphate + ADP + H(+) [RHEA:11028]

Pathway: hexose metabolism (carbohydrate metabolism) in Pseudonaja textilis.
